SHTN1
Organism: Homo sapiens

Predicted complexes listed under this subunit:
1. SHTN1, KIF20B [hu.MAP3]
2. SHTN1, CCDC89, KIF20B [hu.MAP3]
3. SHTN1, CFAP141, KIF20B [hu.MAP3]
4. SHTN1, TPTE2, CCDC89, KIF20B, CEP44 [hu.MAP3]